1-deoxy-D-xylulose 5-phosphate biosynthesis in Sinomicrobium oceani

Class: Metabolic intermediate biosynthesis. Proteins placed by automatic annotation (unreviewed entries).

Sub-pathway: 1-deoxy-D-xylulose 5-phosphate from D-glyceraldehyde 3-phosphate and pyruvate
Step 1 of 1: 1-deoxy-D-xylulose-5-phosphate synthase (EC 2.2.1.7). Genes: dxs (SAMN02927921_01465, A0A1K1NUY3)
  D-glyceraldehyde 3-phosphate + pyruvate + H(+) = 1-deoxy-D-xylulose 5-phosphate + CO2 [RHEA:12605]
